O-Antigen nucleotide sugar biosynthesis - Actinomyces weissii
KEGG pathway awe00541
Organism: Actinomyces weissii (Prokaryotes > Bacteria > Actinomycetota > Actinomyces)
Derived from the reference map by orthology, which does not show that the pathway is active here.
Class: Metabolism > Glycan biosynthesis and metabolism

## dTDP-L-Rha biosynthesis, Glc-1P => dTDP-L-Rha (module M00793, complete in this genome)
Step 1: D-Glucose 1-phosphate => dTDP-glucose. dTTP + D-Glucose 1-phosphate <=> Diphosphate + dTDP-glucose (R02328, EC 2.7.7.24). Catalysed by glucose-1-phosphate thymidylyltransferase: rfbA (JG540_08035).
Step 2: dTDP-glucose => dTDP-4-oxo-6-deoxy-D-glucose. dTDP-glucose <=> dTDP-4-oxo-6-deoxy-D-glucose + H2O (R06513, EC 4.2.1.46). Catalysed by dTDP-glucose 4,6-dehydratase: rfbB (JG540_08145).
Step 3: dTDP-4-oxo-6-deoxy-D-glucose <=> dTDP-4-dehydro-beta-L-rhamnose (R06514, EC 5.1.3.13). Catalysed by dTDP-4-dehydrorhamnose 3,5-epimerase/reductase: JG540_08070.
Step 4: dTDP-4-dehydro-beta-L-rhamnose => dTDP-L-rhamnose. dTDP-L-rhamnose + NADP+ <=> dTDP-4-dehydro-beta-L-rhamnose + NADPH + H+ (R02777, EC 1.1.1.133). Catalysed by dTDP-4-dehydrorhamnose 3,5-epimerase/reductase: JG540_08070.

## Further reactions
- UDP-glucose => UDP-glucuronate. UDP-glucose + H2O + 2 NAD+ <=> UDP-glucuronate + 2 NADH + 2 H+ (R00286, EC 1.1.1.22). Catalysed by UDPglucose 6-dehydrogenase: JG540_03415.
- UDP-N-acetyl-alpha-D-glucosamine <=> UDP-N-acetyl-D-mannosamine (R00420, EC 5.1.3.14). Catalysed by UDP-N-acetylglucosamine 2-epimerase (non-hydrolysing): wecB (JG540_03510), wecB (JG540_04185).
- D-Mannose 1-phosphate <=> GDP-mannose. GTP + D-Mannose 1-phosphate <=> Diphosphate + GDP-mannose (R00885, EC 2.7.7.13). Catalysed by mannose-1-phosphate guanylyltransferase: JG540_03105.
- D-Glucose 1-phosphate <=> UDP-glucose. UTP + D-Glucose 1-phosphate <=> Diphosphate + UDP-glucose (R00289, EC 2.7.7.9). Catalysed by UTP--glucose-1-phosphate uridylyltransferase: JG540_05525.
- N-Acetyl-alpha-D-glucosamine 1-phosphate => UDP-N-acetyl-alpha-D-glucosamine. UTP + N-Acetyl-alpha-D-glucosamine 1-phosphate <=> Diphosphate + UDP-N-acetyl-alpha-D-glucosamine (R00416, EC 2.7.7.23). Catalysed by bifunctional UDP-N-acetylglucosamine pyrophosphorylase / glucosamine-1-phosphate N-acetyltransferase: JG540_08890.

## Modules complete in this genome
- dTDP-L-Rha biosynthesis, Glc-1P => dTDP-L-Rha (M00793)
